Clusters of the STRING functional association network
Organism: Phocaeicola massiliensis B84634 = Timone 84634 = DSM 17679 = JCM 13223

Protein secretion: EOA53320.1, EOA53321.1, EOA53322.1, EOA53323.1, EOA53324.1
Mixed, incl. RHS protein, and Hemolysin coregulated protein (Hcp) TssD: EOA53305.1, EOA53306.1, EOA53307.1, EOA53309.1, EOA53310.1
Ornithine metabolic process, and Aminotransferase class-III: EOA54007.1, EOA54027.1, argC, argB, argH
Mixed, incl. Hemolysin coregulated protein (Hcp) TssD: EOA53313.1, EOA53314.1, EOA53315.1, EOA53316.1, EOA53317.1, EOA53318.1, EOA53319.1
Mixed, incl. Hemolysin coregulated protein (Hcp) TssD, and Transposase activity: EOA53325.1, EOA53326.1, EOA53328.1, EOA53329.1, EOA53330.1, EOA53331.1, EOA53332.1, EOA53333.1, EOA53334.1, EOA53335.1
Mixed, incl. Transposase activity: EOA53330.1, EOA53331.1, EOA53332.1, EOA53333.1, EOA53334.1
YhcG, N-terminal, and RHS protein: EOA53398.1, EOA53399.1, EOA53400.1, EOA53401.1, EOA53402.1
Mixed, incl. Pyrimidine metabolism, and Quorum sensing: EOA53868.1, EOA53869.1, EOA53870.1, EOA52185.1, EOA52186.1
Mixed, incl. Sigma-70, region 4, and Protein of unknown function DUF4252: EOA57624.1, EOA56851.1, EOA56852.1, EOA56853.1, EOA56854.1, rnz, EOA55081.1, EOA55082.1, EOA55083.1, EOA54549.1, EOA54629.1, EOA54630.1, EOA54631.1, EOA54632.1, EOA54107.1, EOA54108.1, EOA54109.1, EOA54110.1
Mixed, incl. Protein of unknown function DUF4252, and RNA polymerase sigma factor 70, region 4 type 2: EOA57624.1, EOA56851.1, EOA56852.1, EOA56853.1, EOA56854.1, rnz, EOA55081.1, EOA55082.1, EOA55083.1, EOA54107.1, EOA54108.1, EOA54109.1, EOA54110.1
Mixed, incl. Protein of unknown function DUF4252, and Exonuclease: EOA56851.1, EOA56852.1, EOA56853.1, EOA56854.1, EOA54107.1, EOA54108.1, EOA54109.1, EOA54110.1
Mixed, incl. RNA 3-end processing, and Unfolded protein binding: EOA57624.1, rnz, EOA55081.1, EOA55082.1, EOA55083.1
Mixed, incl. Photosynthesis, and Sigma-70, region 4: EOA54549.1, EOA54629.1, EOA54630.1, EOA54631.1, EOA54632.1
Mixed, incl. Formate metabolic process, and MetI-like superfamily: EOA58101.1, EOA58102.1, EOA58103.1, EOA56337.1, EOA56338.1, EOA56340.1, EOA56341.1, EOA56342.1, EOA56343.1, EOA56344.1, EOA55804.1, EOA55805.1, EOA55806.1, potA, EOA54989.1, EOA54990.1, EOA54991.1, hutU, EOA54430.1, hutI, EOA54432.1, EOA54433.1, EOA54434.1, EOA53665.1, mgsA-2, EOA52957.1, EOA52959.1, EOA52961.1, EOA52962.1, EOA52965.1, EOA52966.1, EOA52967.1
Mixed, incl. Formate metabolic process, and Iron storage: EOA58101.1, EOA58102.1, EOA58103.1, hutU, EOA54430.1, hutI, EOA54432.1, EOA54433.1, EOA54434.1, EOA53665.1, mgsA-2, EOA52957.1, EOA52959.1, EOA52961.1, EOA52962.1, EOA52965.1, EOA52966.1, EOA52967.1
Mixed, incl. Iron storage, and Methylglyoxal synthase: mgsA-2, EOA52957.1, EOA52959.1, EOA52961.1, EOA52965.1, EOA52966.1, EOA52967.1
Formate metabolic process: hutU, EOA54430.1, hutI, EOA54432.1, EOA54433.1
Mixed, incl. MetI-like superfamily, and Polyamine transport: EOA56337.1, EOA56338.1, EOA56340.1, EOA56341.1, EOA56342.1, EOA56343.1, EOA56344.1, EOA55804.1, EOA55805.1, EOA55806.1, potA, EOA54989.1, EOA54990.1, EOA54991.1
Mixed, incl. Polyamine transport, and MetI-like superfamily: EOA55804.1, EOA55805.1, EOA55806.1, potA, EOA54989.1, EOA54990.1, EOA54991.1
Mixed, incl. Organic cation transport, and Organic cation transmembrane transporter activity: EOA56340.1, EOA56341.1, EOA56342.1, EOA56343.1, EOA56344.1
Mixed, incl. Horizontal gene transfer, and Thioredoxin-like fold: EOA58736.1, EOA58738.1, EOA58739.1, EOA58740.1, tadA, EOA58612.1, EOA56792.1, EOA55256.1, EOA55257.1, EOA55258.1, EOA54717.1, EOA54719.1, EOA53989.1, EOA53990.1, EOA53992.1, EOA52636.1, EOA52637.1, EOA52654.1, EOA52655.1, EOA52458.1
Mixed, incl. Horizontal gene transfer, and Thioredoxin-like fold: EOA58736.1, EOA58738.1, EOA58739.1, EOA58740.1, tadA, EOA58612.1, EOA56792.1, EOA54717.1, EOA54719.1, EOA52636.1, EOA52637.1, EOA52654.1, EOA52655.1, EOA52458.1
Mixed, incl. Horizontal gene transfer, and Subunit ChlI of Mg-chelatase: EOA54719.1, EOA52636.1, EOA52637.1, EOA52654.1, EOA52655.1, EOA52458.1
Mixed, incl. YjbR, and Adenosine deaminase activity: EOA58736.1, EOA58738.1, EOA58739.1, EOA58740.1, tadA
Mixed, incl. Sulfur amino acid metabolic process, and Peptidase M20C, Xaa-His dipeptidase: EOA58630.1, EOA58421.1, EOA58036.1, EOA57569.1, EOA57599.1, EOA56791.1, EOA56317.1, EOA55510.1, EOA55089.1, EOA55093.1, EOA54561.1, EOA54771.1, metAA, EOA54489.1, EOA54104.1, EOA53139.1, EOA52675.1, luxS, cysS, EOA52285.1, metK, EOA52475.1
Mixed, incl. MPN domain, and YspA SLOG family: EOA55256.1, EOA55257.1, EOA55258.1, EOA53989.1, EOA53990.1, EOA53992.1
Sulfur amino acid metabolic process, and Ammonia-lyase activity: EOA58036.1, EOA57569.1, EOA57599.1, EOA56791.1, EOA56317.1, EOA55089.1, EOA55093.1, metAA, EOA54489.1, EOA54104.1, EOA53139.1, EOA52675.1, luxS, cysS, EOA52285.1, metK
Mixed, incl. Cobalamin metabolic process, and Protein of unknown function DUF4738: EOA56776.1, EOA56777.1, cbiA, cobQ, EOA56780.1, cobD, EOA56782.1, cobS, cobT, EOA56785.1, EOA56786.1, EOA56787.1, EOA56789.1, EOA54191.1, EOA54192.1, EOA54193.1, EOA54194.1, EOA54195.1, EOA54196.1
Cobalamin metabolic process, and Protein of unknown function DUF4738: EOA56776.1, EOA56777.1, cbiA, cobQ, EOA56780.1, cobD, EOA56782.1, cobS, cobT, EOA56785.1, EOA56786.1, EOA56787.1, EOA56789.1
Cobalamin metabolic process: EOA56782.1, cobS, cobT, EOA56785.1, EOA56786.1
Homoserine metabolic process, and Methionine synthase activity: EOA58036.1, EOA57569.1, EOA57599.1, metAA, EOA54104.1, EOA53139.1, metK
Cobalamin biosynthesis, and Aminotransferases, class-I, pyridoxal-phosphate-binding site: EOA56777.1, cbiA, cobQ, EOA56780.1, cobD
Mixed, incl. cob(I)yrinic acid a,c-diamide adenosyltransferase activity, and O-methyltransferase activity: EOA54191.1, EOA54192.1, EOA54193.1, EOA54194.1, EOA54195.1, EOA54196.1
Mixed, incl. Thiamine metabolic process, and Bacterial PH domain: rsgA, EOA57643.1, EOA55793.1, EOA55795.1, thiE, thiG, thiC, EOA55800.1, EOA55801.1, EOA55802.1, EOA55406.1, EOA55407.1, EOA55028.1, EOA54773.1, EOA54374.1, EOA54444.1, EOA54447.1, EOA54448.1, EOA54449.1, EOA54450.1, EOA54451.1, thiL, EOA53381.1, EOA53382.1, EOA52326.1, EOA52327.1
Mixed, incl. Thiamine metabolic process, and Iron hydrogenase: rsgA, EOA57643.1, EOA55793.1, EOA55795.1, thiE, thiG, thiC, EOA55800.1, EOA55801.1, EOA55802.1, EOA55406.1, EOA55407.1, EOA54444.1, EOA54447.1, EOA54448.1, EOA54449.1, EOA54450.1, EOA54451.1, thiL
Thiamine metabolic process, and Carbohydrate derivative transmembrane transporter activity: rsgA, EOA57643.1, EOA55793.1, EOA55795.1, thiE, thiG, thiC, EOA55800.1, EOA55801.1, EOA55802.1, EOA55406.1, EOA55407.1, thiL
Thiamine diphosphate metabolic process: EOA57643.1, EOA55795.1, thiE, thiG, thiC, EOA55802.1
Biotin and Thiamin Synthesis associated domain, and Iron hydrogenase: EOA54447.1, EOA54448.1, EOA54449.1, EOA54450.1, EOA54451.1
Mixed, incl. DoxX, and Oxidoreductase activity, acting on NAD(P)H, nitrogenous group as acceptor: EOA55028.1, EOA54773.1, EOA54374.1, EOA53381.1, EOA53382.1
Mixed, incl. Phospholipid methyltransferase , and Polyamine metabolic process: EOA56817.1, EOA56818.1, EOA56819.1, EOA56820.1, EOA54926.1, EOA54927.1, EOA54928.1, EOA54929.1, EOA53506.1, EOA53507.1, EOA53508.1, EOA53509.1, EOA53510.1, EOA53511.1, EOA53512.1, EOA53513.1, EOA53514.1, EOA53515.1
